Organism: Oryza rufipogon

Inferred computationally, by protein orthology, from the curated rice pathway; names of forms and residue numbers follow that pathway's proteins.

Steps in order:

Reaction 1: Binding of RFC
RNA primer:origin duplex:DNA primer + RFC heteropentamer => RFC heteropentamer:RNA primer:DNA primer:origin duplex
Takes place in: nucleoplasm
Where:
  RNA primer:origin duplex:DNA primer = complex of DNA primer, RNA primer:origin duplex:DNA polymerase alpha:primase complex
  RNA primer:origin duplex:DNA polymerase alpha:primase complex = complex of RNA primer, origin of replication, DNA polymerase alpha:primase
  DNA polymerase alpha:primase = complex of ORUFI01G41980, ORUFI12G08000, ORUFI07G11360, Ghost homologue of POLA4
  RFC heteropentamer = complex of ORUFI11G18610, Ghost homologue of RFC2, ORUFI02G35940, ORUFI04G23710, ORUFI03G38590
  RFC heteropentamer:RNA primer:DNA primer:origin duplex = complex of RFC heteropentamer, RNA primer:origin duplex:DNA primer
Follows, from another pathway: Synthesis of 20 nucelotide primer at origin
Followed by: step 2

Reaction 2: Formation of sliding clamp
RFC heteropentamer:RNA primer:DNA primer:origin duplex + PCNA homotrimer + ATP => ADP + RFC heteropentamer:RNA primer:DNA primer:origin duplex:PCNA homotrimer
Takes place in: nucleoplasm
Where:
  PCNA homotrimer = complex of 3 ORUFI02G37980
  RFC heteropentamer:RNA primer:DNA primer:origin duplex:PCNA homotrimer = complex of RFC heteropentamer, RNA primer:origin duplex:DNA primer, PCNA homotrimer
Followed by: step 3

Reaction 3: Dissociation of RFC after sliding clamp formation
RFC heteropentamer:RNA primer:DNA primer:origin duplex:PCNA homotrimer => RFC heteropentamer + RNA primer:DNA primer:origin duplex:PCNA homotrimer
Takes place in: nucleoplasm
Where:
  RNA primer:DNA primer:origin duplex:PCNA homotrimer = complex of RNA primer:origin duplex:DNA primer, PCNA homotrimer
Followed by: step 4

Reaction 4: Formation of Processive complex
RNA primer:DNA primer:origin duplex:PCNA homotrimer + DNA polymerase delta tetramer => Processive complex
Takes place in: nucleoplasm
Where:
  DNA polymerase delta tetramer = complex of Ghost homologue of POLD1, ORUFI03G02010, ORUFI01G07200, ORUFI09G17970
  Processive complex = complex of DNA polymerase delta tetramer, RNA primer:DNA primer:origin duplex:PCNA homotrimer
Leads on, in another pathway, to: Formation of Okazaki fragments

Members (11): ORUFI01G07200, ORUFI01G41980, ORUFI02G35940, ORUFI02G37980, ORUFI03G02010, ORUFI03G38590, ORUFI04G23710, ORUFI07G11360, ORUFI09G17970, ORUFI11G18610, ORUFI12G08000

Name of the pathway: Leading strand synthesis
Plant Reactome R-ORU-9675815

Part of: DNA strand Elongation